FAD biosynthesis in Pseudomonas laurylsulfatiphila

Class: Cofactor biosynthesis. Proteins placed by automatic annotation (unreviewed entries).

Sub-pathway: FAD from FMN
Step 1 of 1: FAD synthase (EC 2.7.7.2); riboflavin kinase (EC 2.7.1.26). Genes: ribF (CD175_28640, A0A2S6FDP2)
  FMN + ATP + H(+) = FAD + diphosphate [RHEA:17237]
  riboflavin + ATP = FMN + ADP + H(+) [RHEA:14357]
